One subsystem of 244292.6 (emmamglass/ProbioticsAndWomensHealth), a genome-scale metabolic model of Mycobacterium nebraskense: 6 reactions and 16 genes.
The model file names no subsystems; reactions are grouped by the subsystem or pathway that their identifiers have in BiGG, VMH, KEGG or MetaCyc, so a group may be only a fragment of its pathway.
The model names genes by KEGG entries, such as fal:FRAAL2525. These are probably homologs, not this organism's own genes.

1. (+)-trans-carveol: NAD+ oxidoreductase, EC 1.1.1.275
   (+)-trans-Carveol + NAD <=> Carvol + NADH + H+  (cytosol)
   Genes: fal:FRAAL2525 or rer:RER_04360 or mgi:Mflv_2430 or sacg:FDZ84_28070 or mao:MAP4_3152 or mnv:MNVI_09910 or mfj:MFLOJ_38500 or fre:Franean1_4489 or mfj:MFLOJ_46150 or hea:HL652_05835 or mjl:Mjls_3768 or mfj:MFLOJ_57020 or mmi:MMAR_4754

2. Carveol Dehydrogenase, EC 1.1.1.243
   (-)-trans-Carveol + NADP <=> NADPH + H+ + Carvol  (cytosol)
   Genes: rop:ROP_46670

3. (+)-linalool,NADH:oxygen oxidoreductase (8-hydroxylating), EC 1.14.13.151
   (+)-Linalool + NADH + O2 + H+ => (E)-3,7-Dimethylocta-1,6-diene-3,8-diol + H2O + NAD  (cytosol)
   Genes: sur:STAUR_6105 or pla:Plav_0029

4. 8-hydroxylinalool,NADH:oxygen 8-oxidoreductase, EC 1.14.13.-, 1.14.13.151
   NADH + O2 + H+ + (E)-3,7-Dimethylocta-1,6-diene-3,8-diol => (2E)-6-hydroxy-2,6-dimethylocta-2,7-dienal + 2 H2O + NAD  (cytosol)
   Genes: sur:STAUR_6105 or pla:Plav_0029

5. (-)-linalool,NADH:oxygen oxidoreductase (8-hydroxylating), EC 1.14.13.151
   (-)-3,7-dimethyl-1,6-octadien-3-ol + NADH + O2 + H+ => H2O + NAD + (E)-3,7-Dimethylocta-1,6-diene-3,8-diol  (cytosol)
   Genes: sur:STAUR_6105 or pla:Plav_0029

6. Geranyl-Diphosphate Diphosphate-Lyase [Cyclizing, (-)-Endo-Fenchol-Forming], EC 4.2.3.10
   H2O + Geranyldiphosphate <=> Fenchyl alcohol + PPi + H+  (cytosol)

Genes: fal:FRAAL2525, rer:RER_04360, mgi:Mflv_2430, sacg:FDZ84_28070, mao:MAP4_3152, mnv:MNVI_09910, mfj:MFLOJ_38500, fre:Franean1_4489, mfj:MFLOJ_46150, hea:HL652_05835, mjl:Mjls_3768, mfj:MFLOJ_57020, mmi:MMAR_4754, rop:ROP_46670, sur:STAUR_6105, pla:Plav_0029

Subsystem: Monoterpenoid biosynthesis